O-Antigen repeat unit biosynthesis - Geobacter metallireducens
KEGG pathway gme00542
Organism: Geobacter metallireducens (Prokaryotes > Bacteria > Thermodesulfobacteriota > Geobacter)
The steps and any description are KEGG's general ones. This genome's genes are matched to them by orthology.
Class: Metabolism > Glycan biosynthesis and metabolism

Genes:
* Gmet_2161: UDP-N-acetylglucosamine--undecaprenyl-phosphate N-acetylglucosamine-1-phosphate transferase and peptidylprolyl cis-trans isomerase, FKBP-type [K02851; EC 2.7.8.33, 2.7.8.35]
